Pentose and glucuronate interconversions in Bacteroides sartorii JCM 17136
Subsystem of AGORA2 Bacteroides sartorii JCM 17136, a genome-scale metabolic model of Bacteroides sartorii JCM 17136, version 2.01. It holds 12 reactions and 17 genes.

1. arabinose-5-phosphate isomerase (A5PISO), EC 5.3.1.13
   D-ribulose 5-phosphate(2-) <-> D-Arabinose 5-phosphate  (cytosol)
   Genes: Bacteroides_sartorii_JCM_17136__.RAST.CDS.1896
   MetaNetX MNXR300

2. altronate hydrolase (ALTRH), EC 4.2.1.7
   D-Altronate -> 2-Dehydro-3-deoxy-D-gluconate + Water  (cytosol)
   Genes: Bacteroides_sartorii_JCM_17136__.RAST.CDS.4705
   MetaNetX MNXR686

3. 2-dehydro-3-deoxygluconokinase (DDGLK), EC 2.7.1.178, 2.7.1.45
   2-Dehydro-3-deoxy-D-gluconate + ATP -> 2-Dehydro-3-deoxy-D-gluconate 6-phosphate + ADP + proton  (cytosol)
   Genes: Bacteroides_sartorii_JCM_17136__.RAST.CDS.4707 or Bacteroides_sartorii_JCM_17136__.RAST.CDS.2774

4. L-arabinose isomerase (ARAI), EC 5.3.1.4
   L-arabinose <-> L-Ribulose  (cytosol)
   Genes: Bacteroides_sartorii_JCM_17136__.RAST.CDS.1599
   MetaNetX MNXR5440

5. glucuronate isomerase (D-glucuronate) (GUI1), EC 5.3.1.12
   D-glucuronate <-> D-Fructuronate  (cytosol)
   Genes: Bacteroides_sartorii_JCM_17136__.RAST.CDS.4726 or Bacteroides_sartorii_JCM_17136__.RAST.CDS.4727
   MetaNetX MNXR2849

6. Mannonate oxidoreductase (MANAO), EC 1.1.1.57
   D-Mannonate + Nicotinamide adenine dinucleotide <-> D-Fructuronate + proton + Nicotinamide adenine dinucleotide - reduced  (cytosol)
   Genes: Bacteroides_sartorii_JCM_17136__.RAST.CDS.1889
   MetaNetX MNXR3421

7. glucuronate isomerase (D-galacturonate) (GUI2), EC 5.3.1.12
   D-Galacturonate <-> D-Tagaturonate  (cytosol)
   Genes: Bacteroides_sartorii_JCM_17136__.RAST.CDS.4726 or Bacteroides_sartorii_JCM_17136__.RAST.CDS.4727
   MetaNetX MNXR84894

8. tagaturonate reductase (TAGURr), EC 1.1.1.58
   D-Altronate + Nicotinamide adenine dinucleotide <-> proton + Nicotinamide adenine dinucleotide - reduced + D-Tagaturonate  (cytosol)
   Genes: Bacteroides_sartorii_JCM_17136__.RAST.CDS.4728
   MetaNetX MNXR4977

9. D-mannonate hydrolyase (MNNH), EC 4.2.1.8
   D-Mannonate -> 2-Dehydro-3-deoxy-D-gluconate + Water  (cytosol)
   Genes: Bacteroides_sartorii_JCM_17136__.RAST.CDS.1890 or Bacteroides_sartorii_JCM_17136__.RAST.CDS.4677 or Bacteroides_sartorii_JCM_17136__.RAST.CDS.4678
   MetaNetX MNXR3617

10. L-ribulose-phosphate 4-epimerase (RBP4E), EC 5.1.3.4
   L-Ribulose 5-phosphate <-> D-xylulose 5-phosphate(2-)  (cytosol)
   Genes: Bacteroides_sartorii_JCM_17136__.RAST.CDS.1600
   MetaNetX MNXR4588

11. Rhamnulokinase (RMK2), EC 2.7.1.5
   ATP + L-xylulose <-> ADP + proton + L-Xylulose 1-phosphate  (cytosol)
   Genes: Bacteroides_sartorii_JCM_17136__.RAST.CDS.2077 or Bacteroides_sartorii_JCM_17136__.RAST.CDS.2078 or Bacteroides_sartorii_JCM_17136__.RAST.CDS.2076
   MetaNetX MNXR73818

12. xylose isomerase (XYLI1), EC 5.3.1.5
   aldehydo-D-xylose <-> D-xylulose  (cytosol)
   Genes: Bacteroides_sartorii_JCM_17136__.RAST.CDS.2425
   MetaNetX MNXR93714